# Amino sugar and nucleotide sugar metabolism - Providencia vermicola
KEGG pathway pvc00520
Organism: Providencia vermicola (Prokaryotes > Bacteria > Enterobacteria > Providencia)
Derived from the reference map by orthology, which does not show that the pathway is active here.
Class: Metabolism > Glycan biosynthesis and metabolism

UDP-MurNAc biosynthesis, Fru-6P => UDP-MurNAc (module M00995, complete in this genome)
(1) D-Fructose 6-phosphate => D-Glucosamine 6-phosphate. L-Glutamine + D-Fructose 6-phosphate <=> L-Glutamate + D-Glucosamine 6-phosphate (R00768, EC 2.6.1.16). Catalysed by glutamine---fructose-6-phosphate transaminase (isomerizing): glmS (G3341_00120).
(2) D-Glucosamine 6-phosphate <=> alpha-D-Glucosamine 1-phosphate. alpha-D-Glucosamine 1-phosphate <=> D-Glucosamine 6-phosphate (R02060, EC 5.4.2.10). Catalysed by phosphoglucosamine mutase: glmM (G3341_17755).
(3) alpha-D-Glucosamine 1-phosphate => N-Acetyl-alpha-D-glucosamine 1-phosphate. Acetyl-CoA + alpha-D-Glucosamine 1-phosphate <=> CoA + N-Acetyl-alpha-D-glucosamine 1-phosphate (R05332, EC 2.3.1.157). Catalysed by bifunctional UDP-N-acetylglucosamine pyrophosphorylase / glucosamine-1-phosphate N-acetyltransferase: glmU (G3341_00125).
(4) N-Acetyl-alpha-D-glucosamine 1-phosphate => UDP-N-acetyl-alpha-D-glucosamine. UTP + N-Acetyl-alpha-D-glucosamine 1-phosphate <=> Diphosphate + UDP-N-acetyl-alpha-D-glucosamine (R00416, EC 2.7.7.23). Catalysed by bifunctional UDP-N-acetylglucosamine pyrophosphorylase / glucosamine-1-phosphate N-acetyltransferase: glmU.
(5) UDP-N-acetyl-alpha-D-glucosamine => UDP-N-acetyl-3-(1-carboxyvinyl)-D-glucosamine. Phosphoenolpyruvate + UDP-N-acetyl-alpha-D-glucosamine <=> UDP-N-acetyl-3-(1-carboxyvinyl)-D-glucosamine + Orthophosphate (R00660, EC 2.5.1.7). Catalysed by UDP-N-acetylglucosamine 1-carboxyvinyltransferase: murA (G3341_16500).
(6) UDP-N-acetyl-3-(1-carboxyvinyl)-D-glucosamine => UDP-N-acetylmuramate. UDP-N-acetylmuramate + NAD+ <=> UDP-N-acetyl-3-(1-carboxyvinyl)-D-glucosamine + NADH + H+ (R03191, EC 1.3.1.98). Catalysed by UDP-N-acetylmuramate dehydrogenase: murB (G3341_18740). Alternatively: UDP-N-acetylmuramate + NADP+ <=> UDP-N-acetyl-3-(1-carboxyvinyl)-D-glucosamine + NADPH + H+ (R03192, EC 1.3.1.98). Catalysed by UDP-N-acetylmuramate dehydrogenase: murB.

UDP-Glc biosynthesis, Glc => UDP-Glc (module M00549, complete in this genome)
(1) alpha-D-Glucose => alpha-D-Glucose 6-phosphate. Polyphosphate + alpha-D-Glucose <=> Polyphosphate + alpha-D-Glucose 6-phosphate (R02189, EC 2.7.1.63). Catalysed by polyphosphate glucokinase: G3341_00880.
(2) alpha-D-Glucose 6-phosphate <=> D-Glucose 1-phosphate. D-Glucose 1-phosphate <=> alpha-D-Glucose 6-phosphate (R00959, EC 5.4.2.2). Catalysed by phosphoglucomutase: pgm (G3341_14175).
(3) D-Glucose 1-phosphate <=> UDP-glucose. UTP + D-Glucose 1-phosphate <=> Diphosphate + UDP-glucose (R00289, EC 2.7.7.9). Catalysed by UTP--glucose-1-phosphate uridylyltransferase: galU (G3341_03830), galU (G3341_09825).

UDP-Gal biosynthesis, Gal => UDP-Gal (module M00554, complete in this genome)
(1) alpha-D-Galactose => alpha-D-Galactose 1-phosphate. ATP + alpha-D-Galactose <=> ADP + alpha-D-Galactose 1-phosphate (R01092, EC 2.7.1.6). Catalysed by galactokinase: galK (G3341_06730).
(2) alpha-D-Galactose 1-phosphate <=> UDP-alpha-D-galactose. UDP-glucose + alpha-D-Galactose 1-phosphate <=> D-Glucose 1-phosphate + UDP-alpha-D-galactose (R00955, EC 2.7.7.12). Catalysed by UDPglucose--hexose-1-phosphate uridylyltransferase: G3341_06725.

UDP-GlcA/GalA biosynthesis, UDP-Glc => UDP-GlcA => UDP-GalA (module M00999, complete in this genome)
(1) UDP-glucose => UDP-glucuronate. UDP-glucose + H2O + 2 NAD+ <=> UDP-glucuronate + 2 NADH + 2 H+ (R00286, EC 1.1.1.22). Catalysed by UDPglucose 6-dehydrogenase: G3341_19350.
(2) UDP-glucuronate <=> UDP-D-galacturonate (R01385, EC 5.1.3.6). Catalysed by UDP-glucuronate 4-epimerase: G3341_19355.

Further reactions
- 1,6-Anhydro-N-acetyl-beta-muramate => N-Acetylmuramic acid 6-phosphate. ATP + 1,6-Anhydro-N-acetyl-beta-muramate + H2O <=> ADP + N-Acetylmuramic acid 6-phosphate (R12755, EC 2.7.1.170). Catalysed by anhydro-N-acetylmuramic acid kinase: anmK (G3341_11680).
- N-Acetyl-D-glucosamine => N-Acetyl-D-glucosamine 6-phosphate. ATP + N-Acetyl-D-glucosamine <=> ADP + N-Acetyl-D-glucosamine 6-phosphate (R01201, EC 2.7.1.59). Catalysed by N-acetylglucosamine kinase: nagK (G3341_00060).
- D-Fructose 6-phosphate <=> D-Mannose 6-phosphate. D-Mannose 6-phosphate <=> D-Fructose 6-phosphate (R00772, EC 5.3.1.8). Catalysed by mannose-6-phosphate isomerase: manA (G3341_10140).
- UDP-glucose <=> UDP-alpha-D-galactose (R00291, EC 5.1.3.2). Catalysed by UDP-glucose 4-epimerase: galE (G3341_06720), galE (G3341_19120).
- D-Glucosamine 6-phosphate => D-Fructose 6-phosphate. D-Glucosamine 6-phosphate + H2O <=> D-Fructose 6-phosphate + Ammonia (R00765, EC 3.5.99.6). Catalysed by glucosamine-6-phosphate deaminase: G3341_15095.
- UDP-N-acetyl-alpha-D-glucosamine <=> UDP-N-acetyl-D-mannosamine (R00420, EC 5.1.3.14). Catalysed by UDP-N-acetylglucosamine 2-epimerase (non-hydrolysing): wecB (G3341_18355).
- Chitin => N-Acetyl-D-glucosamine. Chitin + H2O <=> N-Acetyl-D-glucosamine + Chitin (R01206, EC 3.2.1.14). Catalysed by chitinase: G3341_05840, G3341_12345.
- N-Acetyl-D-glucosamine 6-phosphate => D-Glucosamine 6-phosphate. N-Acetyl-D-glucosamine 6-phosphate + H2O <=> D-Glucosamine 6-phosphate + Acetate (R02059, EC 3.5.1.25). Catalysed by N-acetylglucosamine-6-phosphate deacetylase: nagA (G3341_15100).
- N-Acetyl-D-glucosamine => N-Acetyl-D-glucosamine 6-phosphate. Protein N(pi)-phospho-L-histidine + N-Acetyl-D-glucosamine <=> Protein histidine + N-Acetyl-D-glucosamine 6-phosphate (R05199, EC 2.7.1.193). Catalysed by sugar PTS system EIIA component: crr (G3341_07455); N-acetylglucosamine PTS system EIICBA or EIICB component: G3341_15090.
- Chitin => Chitobiose. Chitin + H2O <=> Chitobiose + Chitin (R02334, EC 3.2.1.14). Catalysed by chitinase: G3341_05840, G3341_12345.
- Chitobiose => N-Acetyl-D-glucosamine. Chitobiose + H2O <=> 2 N-Acetyl-D-glucosamine (R00022, EC 3.2.1.52). Catalysed by beta-N-acetylhexosaminidase: nagZ (G3341_08985), G3341_19005; hexosaminidase: G3341_04785, G3341_14225.
- N-Acetylmuramic acid 6-phosphate <=> N-Acetyl-D-glucosamine 6-phosphate. (R)-Lactate + N-Acetyl-D-glucosamine 6-phosphate <=> N-Acetylmuramic acid 6-phosphate + H2O (R08555, EC 4.2.1.126). Catalysed by N-acetylmuramic acid 6-phosphate etherase: murQ (G3341_01590).
- N-Acetylmuramate => N-Acetylmuramic acid 6-phosphate. N-Acetylmuramate + Protein N(pi)-phospho-L-histidine <=> N-Acetylmuramic acid 6-phosphate + Protein histidine (R08559, EC 2.7.1.192). Catalysed by sugar PTS system EIIA component: crr; N-acetylmuramic acid PTS system EIICB component: murP (G3341_01585).
- alpha-D-Glucose 6-phosphate <=> beta-D-Fructose 6-phosphate (R02740, EC 5.3.1.9). Catalysed by glucose-6-phosphate isomerase: pgi (G3341_01935).
- alpha-D-Glucose 6-phosphate <=> D-Fructose 6-phosphate (R13199, EC 5.3.1.9). Catalysed by glucose-6-phosphate isomerase: pgi.
- D-Glucose 1-phosphate <=> ADP-glucose. ATP + D-Glucose 1-phosphate <=> Diphosphate + ADP-glucose (R00948, EC 2.7.7.27). Catalysed by glucose-1-phosphate adenylyltransferase: glgC (G3341_05645).
- D-Glucose 1-phosphate => dTDP-glucose. dTTP + D-Glucose 1-phosphate <=> Diphosphate + dTDP-glucose (R02328, EC 2.7.7.24). Catalysed by glucose-1-phosphate thymidylyltransferase: rfbA (G3341_18340).
- D-Mannose => D-Mannose 6-phosphate. Protein N(pi)-phospho-L-histidine + D-Mannose <=> Protein histidine + D-Mannose 6-phosphate (R02630, EC 2.7.1.191). Catalysed by mannose PTS system EIIAB component: manX (G3341_09595); mannose PTS system EIIC component: G3341_09590; mannose PTS system EIID component: G3341_09585.
- D-Fructose => D-Fructose 6-phosphate. ATP + D-Fructose <=> ADP + D-Fructose 6-phosphate (R00760, EC 2.7.1.4). Catalysed by fructokinase: mak (G3341_03290), G3341_04860.
- D-Glucose => alpha-D-Glucose 6-phosphate. Protein N(pi)-phospho-L-histidine + D-Glucose <=> Protein histidine + alpha-D-Glucose 6-phosphate (R02738, EC 2.7.1.199). Catalysed by sugar PTS system EIIA component: crr; maltose/glucose PTS system EIICB component: G3341_00550.
- N-Acetyl-D-galactosamine => N-Acetyl-D-galactosamine 6-phosphate. N-Acetyl-D-galactosamine + Protein N(pi)-phospho-L-histidine <=> N-Acetyl-D-galactosamine 6-phosphate + Protein histidine (R08366, EC 2.7.1.-). Catalysed by N-acetylgalactosamine PTS system EIIA component: G3341_01525; N-acetylgalactosamine PTS system EIIB component: agaV (G3341_01510); N-acetylgalactosamine PTS system EIIC component: G3341_01515; N-acetylgalactosamine PTS system EIID component: G3341_01520.
- N-Acetyl-D-galactosamine 6-phosphate => D-Galactosamine 6-phosphate. N-Acetyl-D-galactosamine 6-phosphate + H2O <=> D-Galactosamine 6-phosphate + Acetate (R05168, EC 3.5.1.-). Catalysed by N-acetylgalactosamine-6-phosphate deacetylase: nagA (G3341_01535).
- D-Galactosamine => D-Galactosamine 6-phosphate. D-Galactosamine + Protein N(pi)-phospho-L-histidine <=> D-Galactosamine 6-phosphate + Protein histidine (R08367, EC 2.7.1.-). Catalysed by N-acetylgalactosamine PTS system EIIA component: G3341_01525.

Modules complete in this genome
- UDP-Glc biosynthesis, Glc => UDP-Glc (M00549)
- UDP-Gal biosynthesis, Gal => UDP-Gal (M00554)
- UDP-GlcNAc biosynthesis, prokaryotes, Fru-6P => UDP-GlcNAc (M00909)
- UDP-MurNAc biosynthesis, Fru-6P => UDP-MurNAc (M00995)
- UDP-GlcA/GalA biosynthesis, UDP-Glc => UDP-GlcA => UDP-GalA (M00999)
